Glyoxylate cycle in Sanguibacter antarcticus

Class: Carbohydrate metabolism. Proteins placed by automatic annotation (unreviewed entries).

Sub-pathway: (S)-malate from isocitrate
Step 2 of 2: malate synthase (EC 2.3.3.9). Genes: ATL42_0824 (A0A2A9E404), ATL42_1704 (A0A2A9E6E4)
  glyoxylate + acetyl-CoA + H2O = (S)-malate + CoA + H(+) [RHEA:18181]
